Protoporphyrin-IX biosynthesis in Nostocoides australiense Ben110

Class: Porphyrin-containing compound metabolism. Proteins placed by automatic annotation (unreviewed entries).

Sub-pathway: 5-aminolevulinate from L-glutamyl-tRNA(Glu)
Step 1 of 2: glutamyl-tRNA reductase (EC 1.2.1.70). Genes: hemA (BN11_920004, W6K359)
  (S)-4-amino-5-oxopentanoate + tRNA(Glu) + NADP(+) = L-glutamyl-tRNA(Glu) + NADPH + H(+) [RHEA:12344]
Step 2 of 2: glutamate-1-semialdehyde 2,1-aminomutase (EC 5.4.3.8). Genes: hemL (BN11_920010, W6K2G3)
  (S)-4-amino-5-oxopentanoate = 5-aminolevulinate [RHEA:14265]

Sub-pathway: coproporphyrinogen-III from 5-aminolevulinate
Step 1 of 4: porphobilinogen synthase (EC 4.2.1.24). Genes: hemB (BN11_920007, W6K4W8)
  2 5-aminolevulinate = porphobilinogen + 2 H2O + H(+) [RHEA:24064]
Step 4 of 4: uroporphyrinogen decarboxylase (EC 4.1.1.37). Genes: hemE (BN11_4910003, W6JZ40)
  uroporphyrinogen III + 4 H(+) = coproporphyrinogen III + 4 CO2 [RHEA:19865]
